Organism: Vaccinium macrocarpon
Source: MapMan bin assignment (PLAZA 5.0)

Genes assigned to this bin (1):
- vmacro07599

MapMan bin: Protein biosynthesis > ribosome biogenesis > small ribosomal subunit (SSU) > SSU processome > pre-40S ribosomal subunit nuclear assembly > assembly factor (UTP11)
Identifier: 17.1.3.2.1.12
Parent bin: Protein biosynthesis > ribosome biogenesis > small ribosomal subunit (SSU) > SSU processome > pre-40S ribosomal subunit nuclear assembly
